Adenosylcobalamin biosynthesis in Halomonas ventosae

Class: Cofactor biosynthesis. Proteins placed by automatic annotation (unreviewed entries).

Sub-pathway: adenosylcobalamin from cob(II)yrinate a,c-diamide
Step 2 of 7: corrinoid adenosyltransferase (EC 2.5.1.17). Genes: BCL64_103266 (A0A2T0VQR0), DFO68_10778 (A0A4R6HKG9)
  2 cob(II)yrinate a,c diamide + reduced [electron-transfer flavoprotein] + 2 ATP = 2 adenosylcob(III)yrinate a,c-diamide + 2 triphosphate + oxidized [electron-transfer flavoprotein] + 3 H(+) [RHEA:11528]
  2 cob(II)alamin + reduced [electron-transfer flavoprotein] + 2 ATP = 2 adenosylcob(III)alamin + 2 triphosphate + oxidized [electron-transfer flavoprotein] + 3 H(+) [RHEA:28671]
Step 2 of 7: corrinoid adenosyltransferase (EC 2.5.1.17). Genes: BCL64_101108 (A0A2T0VS84)
  2 cob(II)alamin + reduced [electron-transfer flavoprotein] + 2 ATP = 2 adenosylcob(III)alamin + 2 triphosphate + oxidized [electron-transfer flavoprotein] + 3 H(+) [RHEA:28671]
  2 cob(II)yrinate a,c diamide + reduced [electron-transfer flavoprotein] + 2 ATP = 2 adenosylcob(III)yrinate a,c-diamide + 2 triphosphate + oxidized [electron-transfer flavoprotein] + 3 H(+) [RHEA:11528]
Step 5 of 7: adenosylcobinamide-phosphate guanylyltransferase (EC 2.7.7.62); adenosylcobinamide kinase (EC 2.7.1.156). Genes: BCL64_10198 (A0A2T0VS32)
  adenosylcob(III)inamide phosphate + GTP + H(+) = adenosylcob(III)inamide-GDP + diphosphate [RHEA:22712]
  adenosylcob(III)inamide + ATP = adenosylcob(III)inamide phosphate + ADP + H(+) [RHEA:15769]
  adenosylcob(III)inamide + GTP = adenosylcob(III)inamide phosphate + GDP + H(+) [RHEA:15765]
Step 7 of 7: adenosylcobinamide-GDP ribazoletransferase (EC 2.7.8.26). Genes: cobS (BCL64_10199, A0A2T0VS63)
  alpha-ribazole 5'-phosphate + adenosylcob(III)inamide-GDP = adenosylcob(III)alamin 5'-phosphate + GMP + H(+) [RHEA:23560]
  alpha-ribazole + adenosylcob(III)inamide-GDP = adenosylcob(III)alamin + GMP + H(+) [RHEA:16049]

Not placed at a step:
Member: threonine-phosphate decarboxylase (EC 4.1.1.81). Genes: BCL64_10197 (A0A2T0VS75)
  O-phospho-L-threonine + H(+) = (R)-1-aminopropan-2-yl phosphate + CO2 [RHEA:11492]
Other members. Genes: BCL64_101101 (A0A2T0VS69), cobD (BCL64_10196, A0A2T0VSE8), cobQ (BCL64_101113, A0A2T0VSG5)
